Organism: Parabacteroides goldsteinii dnLKV18. Proteins placed by automatic annotation (unreviewed entries).

Sub-pathway: acetyl-CoA from acetate
Step 1 of 2: acetate kinase (EC 2.7.2.1). Genes: ackA (C803_04155, S0GLJ6)
  acetate + ATP = acetyl phosphate + ADP [RHEA:11352]

Pathway: acetyl-CoA biosynthesis (metabolic intermediate biosynthesis) in Parabacteroides goldsteinii dnLKV18.
